A KEGG organism pathway
Organism: Nomascus leucogenys (northern white-cheeked gibbon) (Eukaryotes > Animals > Mammals > Primates)
Derived from the reference map by orthology, which does not show that the pathway is active here.

## Genes
  POLD1 (100589749): DNA polymerase delta catalytic subunit [K02327; EC 2.7.7.7]
  POLD2 (100588625): DNA polymerase delta subunit 2 [K02328]
  SSBP1 (100586294): single-strand DNA-binding protein [K03111]
  POLD3 (100602450): DNA polymerase delta subunit 3 [K03504]
  POLD4 (115834778): DNA polymerase delta subunit 4 [K03505]
  PCNA (100591168): proliferating cell nuclear antigen [K04802]
  RPA1 (100585556): replication factor A1 [K07466]
  MLH1 (100593390): DNA mismatch repair protein Mlh1 isoform X2 [K08734]
  MSH2 (100580147): DNA mismatch repair protein MSH2 [K08735]
  MSH3 (100595600): DNA mismatch repair protein MSH3 [K08736]
  MSH6 (100593553): DNA mismatch repair protein MSH6 [K08737]
  MLH3 (100583687): DNA mismatch repair protein MLH3 [K08739]
  RPA2 (100588304): replication factor A2 [K10739]
  RPA3 (100584515): replication factor A3 [K10740]
  RPA4 (100580203): replication factor A4 [K10741]
  EXO1 (100602858): exonuclease 1 [K10746; EC 3.1.-.-]
  LIG1 (105740366): DNA ligase 1 [K10747; EC 6.5.1.1, 6.5.1.6, 6.5.1.7]
  RFC1 (100607203): replication factor C subunit 1 [K10754]
  RFC2 (100587347): replication factor C subunit 2 isoform X1 [K10755]
  RFC4 (100598735): replication factor C subunit 4 isoform X1 [K10755]
  RFC5 (100598278): replication factor C subunit 5 isoform X1 [K10756]
  RFC3 (100605004): replication factor C subunit 3 isoform X1 [K10756]
  100597058: DNA mismatch repair protein PMS2 [K10858]
  100604767: DNA mismatch repair protein PMS2 [K10858]

The pathway described above: Mismatch repair - Nomascus leucogenys (northern white-cheeked gibbon)
KEGG pathway nle03430
Class: Genetic Information Processing > Replication and repair
